Organism: Thermoflexus hugenholtzii JAD2. Proteins placed by automatic annotation (unreviewed entries).

Member: acyl phosphate:glycerol-3-phosphate acyltransferase (EC 2.3.1.275). Genes: plsY (SAMN02746019_00013370, A0A212R5X7), plsY (SAMN02746019_00019060, A0A212RLT6), plsY (SAMN02746019_00028220, A0A212RTW5)
  an acyl phosphate + sn-glycerol 3-phosphate = a 1-acyl-sn-glycero-3-phosphate + phosphate [RHEA:34075]
Member: phosphate acyltransferase (EC 2.3.1.274). Genes: plsX (SAMN02746019_00029470, A0A212PR56)
  a fatty acyl-[ACP] + phosphate = an acyl phosphate + holo-[ACP] [RHEA:42292]

Pathway: phospholipid metabolism (lipid metabolism) in Thermoflexus hugenholtzii JAD2.
